L-leucine biosynthesis in Allosphingosinicella flava

Class: Amino-acid biosynthesis. Proteins placed by automatic annotation (unreviewed entries).

Sub-pathway: L-leucine from 3-methyl-2-oxobutanoate
Step 4 of 4: branched-chain-amino-acid transaminase (EC 2.6.1.42). Genes: ilvE (IC614_00390, A0A7T2GLU6)
  L-leucine + 2-oxoglutarate = 4-methyl-2-oxopentanoate + L-glutamate [RHEA:18321]
  L-valine + 2-oxoglutarate = 3-methyl-2-oxobutanoate + L-glutamate [RHEA:24813]
  L-isoleucine + 2-oxoglutarate = (S)-3-methyl-2-oxopentanoate + L-glutamate [RHEA:24801]
